One subsystem of EMBL GEMs Bacillus boroniphilus JCM 21738, a genome-scale metabolic model of Bacillus boroniphilus JCM 21738: 3 reactions and 3 genes.
The model file names no subsystems; reactions are grouped by the subsystem or pathway that their identifiers have in BiGG, VMH, KEGG or MetaCyc, so a group may be only a fragment of its pathway.

1. Isobutyryl-CoA mutase, EC 5.4.99.13
   Butanoyl-CoA <=> Isobutyryl-CoA  (cytosol)

2. Inositol 2-dehydrogenase, EC 1.1.1.18
   Myo-Inositol + NAD+ => H+ + NADH + 2-Inosose  (cytosol)
   Genes: WP_035209895.1

3. 3-oxoacid CoA-transferase (Succinyl-CoA: acetoacetate), EC 2.8.3.5
   Acetoacetate + Succinyl-CoA => Acetoacetyl-CoA + Succinate  (cytosol)
   Genes: WP_023627445.1 and WP_031308496.1

Subsystem: Central Metabolism